Transport reactions in the metabolic network rhea_METKA of Methanopyrus kandleri (strain AV19 / DSM 6324 / JCM 9639 / NBRC 100938)

- fluoride [generic compartment 1] <=> fluoride [generic compartment 2]. Genes: crcB
